Organism: Pasteurella multocida sub multocida Pm70, genome GCF_000006825.1 (Gammaproteobacteria); 5 of 11 orthologous groups of one pathway present.

- ThiD, Hydroxymethylpyrimidine/phosphomethylpyrimidine kinase (COG0351; EC 2.7.1.49;EC 2.7.4.7): PM_RS06550 (WP_005723780.1, 273 aa)
  4-amino-5-hydroxymethyl-2-methylpyrimidine + ATP = 4-amino-2-methyl-5-(phosphooxymethyl)pyrimidine + ADP + H(+); 4-amino-2-methyl-5-(phosphooxymethyl)pyrimidine + ATP = 4-amino-2-methyl-5-(diphosphooxymethyl)pyrimidine + ADP
- ThiE, Thiamine monophosphate synthase (COG0352; EC 2.5.1.3): PM_RS06545 (WP_010907096.1, 221 aa)
  (1) 2-[(2R,5Z)-2-carboxy-4-methylthiazol-5(2H)-ylidene]ethyl phosphate + 4-amino-2-methyl-5-(diphosphooxymethyl)pyrimidine + 2 H(+) = thiamine phosphate + CO2 + diphosphate. (2) 2-(2-carboxy-4-methylthiazol-5-yl)ethyl phosphate + 4-amino-2-methyl-5-(diphosphooxymethyl)pyrimidine + 2 H(+) = thiamine phosphate + CO2 + diphosphate. (3) 4-methyl-5-(2-phosphooxyethyl)-thiazole + 4-amino-2-methyl-5-(diphosphooxymethyl)pyrimidine + H(+) = thiamine phosphate + diphosphate
- ThiI, Adenylyl- and sulfurtransferase ThiI (COG0301; EC 2.8.1.4): PM_RS02780 (WP_005753929.1, 480 aa)
  [ThiI sulfur-carrier protein]-S-sulfanyl-L-cysteine + a uridine in tRNA + 2 reduced [2Fe-2S]-[ferredoxin] + ATP + H(+) = [ThiI sulfur-carrier protein]-L-cysteine + a 4-thiouridine in tRNA + 2 oxidized [2Fe-2S]-[ferredoxin] + AMP + diphosphate
- ThiL, Thiamine monophosphate kinase (COG0611; EC 2.7.4.16): PM_RS03770 (WP_005716408.1, 330 aa)
  thiamine phosphate + ATP = thiamine diphosphate + ADP
- ThiM, Hydroxyethylthiazole kinase (COG2145; EC 2.7.1.50): PM_RS06555 (WP_005717730.1, 267 aa)
  5-(2-hydroxyethyl)-4-methylthiazole + ATP = 4-methyl-5-(2-phosphooxyethyl)-thiazole + ADP + H(+)
Not found in this genome: ThiC (COG0422), ThiS (COG2104), ThiG (COG2022), ThiH (COG1060), ThiN (COG1564), ThiR (COG1992)

Pathway or system: Thiamine biosynthesis.
